Organism: Methyloceanibacter marginalis. Proteins placed by automatic annotation (unreviewed entries).

Member: apolipoprotein N-acyltransferase (EC 2.3.1.269). Genes: lnt (AUC71_07305, A0A1E3WDK4)
  N-terminal S-1,2-diacyl-sn-glyceryl-L-cysteinyl-[lipoprotein] + a glycerophospholipid = N-acyl-S-1,2-diacyl-sn-glyceryl-L-cysteinyl-[lipoprotein] + a 2-acyl-sn-glycero-3-phospholipid + H(+) [RHEA:48228]

Pathway: lipoprotein biosynthesis (N-acyl transfer) (protein modification) in Methyloceanibacter marginalis.
